Rgs16
Organism: Mus musculus (translated from human by orthology)
Evidence: text mining, prediction, high-throughput screens or automatic expansion of pathway diagrams; not curated as such by hand
Identifier: P97428
Protein name: Regulator of G protein signaling 16

Text-mined or predicted regulation:
1. Insr (Insulin receptor) acts on Rgs16 [NetworKIN; PMID 17570479]
2. Gli1 (Transcription activator GLI1) induces transcription of Rgs16 [TFactS, DoRothEA confidence D; PMID 18924150]
3. Runx1 regulates transcription of Rgs16 [ARACNe-GTEx, PAZAR, DoRothEA confidence D; PMID 20019798]
4. Transcription factors without a cited paper, each regulates transcription of Rgs16: Ctcf, Ets1, Foxa1, Gata3, Prdm14, Stat1, Tfap2c [PAZAR, DoRothEA confidence D]; Egr1 [ARACNe-GTEx, PAZAR, DoRothEA confidence D]; Max, Rad21 [ENCODE-proximal]; Myc [ARACNe-GTEx, RegNetwork, TRED, DoRothEA confidence D]